# Cell cycle organisation > mitosis and meiosis > meiotic recombination > meiotic crossover > FIGL1-FLIP meiotic crossover regulator complex

Organism: Populus trichocarpa
Source: MapMan bin assignment (PLAZA 5.0)

Cell cycle organisation > mitosis and meiosis > meiotic recombination > meiotic crossover > FIGL1-FLIP meiotic crossover regulator complex > ATPase component FIGL1 (2):
LOC7495777, LOC7495778

Cell cycle organisation > mitosis and meiosis > meiotic recombination > meiotic crossover > FIGL1-FLIP meiotic crossover regulator complex > component FLIP (2):
LOC7478272, LOC7482768

Identifier: 13.3.5.5.5
Parent bin: Cell cycle organisation > mitosis and meiosis > meiotic recombination > meiotic crossover
Child terms with annotated genes: Cell cycle organisation > mitosis and meiosis > meiotic recombination > meiotic crossover > FIGL1-FLIP meiotic crossover regulator complex > ATPase component FIGL1 (2); Cell cycle organisation > mitosis and meiosis > meiotic recombination > meiotic crossover > FIGL1-FLIP meiotic crossover regulator complex > component FLIP (2)
